Tetrahydrofolate interconversion in Massilia arenae

Class: One-carbon metabolism. Proteins placed by automatic annotation (unreviewed entries).

Member: glycine hydroxymethyltransferase (EC 2.1.2.1). Genes: glyA (FVD38_02900, A0A5C7G6H3)
  (6R)-5,10-methylene-5,6,7,8-tetrahydrofolate + glycine + H2O = (6S)-5,6,7,8-tetrahydrofolate + L-serine [RHEA:15481]
Member: methylenetetrahydrofolate reductase (NADH) (EC 1.5.1.54); methylenetetrahydrofolate reductase [NAD(P)H] (EC 1.5.1.20). Genes: metF (FVD38_12620, A0A5C7FWI1)
  (6S)-5-methyl-5,6,7,8-tetrahydrofolate + NAD(+) = (6R)-5,10-methylene-5,6,7,8-tetrahydrofolate + NADH + H(+) [RHEA:19821]
Member: methenyltetrahydrofolate cyclohydrolase (EC 3.5.4.9); methylenetetrahydrofolate dehydrogenase (NADP(+)) (EC 1.5.1.5). Genes: folD (FVD38_23615, A0A5C7G1L4)
  (6R)-5,10-methenyltetrahydrofolate + H2O = (6R)-10-formyltetrahydrofolate + H(+) [RHEA:23700]
  (6R)-5,10-methylene-5,6,7,8-tetrahydrofolate + NADP(+) = (6R)-5,10-methenyltetrahydrofolate + NADPH [RHEA:22812]
